Organism: Oleiagrimonas citrea. Proteins placed by automatic annotation (unreviewed entries).

Sub-pathway: (S)-dihydroorotate from bicarbonate
Step 1 of 3: carbamoyl-phosphate synthase (glutamine-hydrolyzing) (EC 6.3.5.5); glutaminase (EC 3.5.1.2). Genes: carA (HF690_09940, A0A846ZNL0)
  hydrogencarbonate + L-glutamine + 2 ATP + H2O = carbamoyl phosphate + L-glutamate + 2 ADP + phosphate + 2 H(+) [RHEA:18633]
  L-glutamine + H2O = L-glutamate + NH4(+) [RHEA:15889]
Step 1 of 3: carbamoyl-phosphate synthase (glutamine-hydrolyzing) (EC 6.3.5.5); carbamoyl-phosphate synthase (ammonia) (EC 6.3.4.16). Genes: carB (HF690_09945, A0A846ZNW4)
  hydrogencarbonate + L-glutamine + 2 ATP + H2O = carbamoyl phosphate + L-glutamate + 2 ADP + phosphate + 2 H(+) [RHEA:18633]
  hydrogencarbonate + NH4(+) + 2 ATP = carbamoyl phosphate + 2 ADP + phosphate + 2 H(+) [RHEA:18029]
Step 2 of 3: aspartate carbamoyltransferase (EC 2.1.3.2). Genes: pyrB (HF690_04090, A0A846ZK04)
  carbamoyl phosphate + L-aspartate = N-carbamoyl-L-aspartate + phosphate + H(+) [RHEA:20013]
Step 3 of 3: dihydroorotase (EC 3.5.2.3). Genes: pyrC (HF690_03760, A0A846ZKG8)
  (S)-dihydroorotate + H2O = N-carbamoyl-L-aspartate + H(+) [RHEA:24296]

Sub-pathway: orotate from (S)-dihydroorotate (quinone route)
Step 1 of 1: dihydroorotate dehydrogenase (quinone) (EC 1.3.5.2). Genes: pyrD (HF690_08495, A0A846ZN44)
  (S)-dihydroorotate + a quinone = orotate + a quinol [RHEA:30187]

Sub-pathway: UMP from orotate
Step 1 of 2: orotate phosphoribosyltransferase (EC 2.4.2.10). Genes: pyrE (HF690_14470, A0A846ZS02)
  orotidine 5'-phosphate + diphosphate = orotate + 5-phospho-alpha-D-ribose 1-diphosphate [RHEA:10380]
Step 2 of 2: orotidine-5'-phosphate decarboxylase (EC 4.1.1.23). Genes: pyrF (HF690_04420, A0A846ZKY4)
  orotidine 5'-phosphate + H(+) = UMP + CO2 [RHEA:11596]

Pathway: UMP biosynthesis via de novo pathway (pyrimidine metabolism) in Oleiagrimonas citrea.
